# Borreliella garinii 17-54Z3

Carbohydrate-active enzymes of this genome, by CAZy family (locus or protein name [GenBank protein]).
Taxonomy ID: 29519
Lineage: cellular organisms; Bacteria; Pseudomonadati; Spirochaetota; Spirochaetia; Spirochaetales; Borreliaceae; Borreliella
Glycoside Hydrolases (GH) in 7 proteins; GlycosylTransferases (GT) in 7 proteins; Carbohydrate Esterases (CE) in 1 proteins; Carbohydrate-Binding Modules (CBM) in 3 proteins

GH3
  PT142_03135 [WNZ73748.1]
  PT142_00010 [WNZ73181.1]
GH23
  PT142_01300 [WNZ73966.1]
GH63
  PT142_01885 [WNZ73529.1]
GH77
  PT142_00815 (MalQ) [WNZ73330.1]
GH170
  PT142_04310 [WNZ73997.1]
GHnc
  PT142_02650 [WNZ73663.1]
GT2
  PT142_00955 [WNZ73356.1]
  PT142_02875 [WNZ73704.1]
GT4
  PT142_02270 [WNZ73599.1]
GT28
  PT142_03890 (MurG) [WNZ73882.1]
GT51
  PT142_03715 [WNZ73852.1]
GT119
  PT142_01515 (FtsW) [WNZ73967.1]
  PT142_03650 (RodA) [WNZ73839.1]
CE9
  PT142_00740 (NagA) [WNZ73316.1]
CBM50
  PT142_03865 [WNZ73877.1]
CBM50+CBM50
  PT142_01315 [WNZ73419.1]
CBM50+CBM50+CBM50+CBM50+CBM50
  PT142_03165 [WNZ73753.1]